EIF5A hypusination in Papio anubis

Class: Protein modification. Proteins placed by automatic annotation (unreviewed entries).

Member: deoxyhypusine monooxygenase (EC 1.14.99.29). Genes: DOHH (A0A2I3MPT5)
  [eIF5A protein]-deoxyhypusine + AH2 + O2 = [eIF5A protein]-hypusine + A + H2O [RHEA:14101]
